A KEGG organism pathway
Organism: Panthera leo (lion) (Eukaryotes > Animals > Mammals > Carnivora)
Derived from the reference map by orthology, which does not show that the pathway is active here.

Reaction sequence 1:
(1) Lactosylceramide => Lc3Cer. UDP-N-acetyl-D-glucosamine + Lactosylceramide <=> UDP + Lc3Cer (R05971, EC 2.4.1.206). Catalysed by beta-1,3-N-acetylglucosaminyltransferase 5: B3GNT5 (122198436).
(2) Lc3Cer => Lc4Cer. UDP-D-galactose + Lc3Cer <=> UDP + Lc4Cer (R06006, EC 2.4.1.86). Catalysed by beta-1,3-galactosyltransferase 5: B3GALT5 (122230134); beta-1,3-galactosyltransferase 1: B3GALT1 (122228221); beta-1,3-galactosyltransferase 2: B3GALT2 (122212290).

Further reactions:
  Lc3Cer => Paragloboside. UDP-D-galactose + Lc3Cer <=> UDP + Paragloboside (R05977, EC 2.4.1.275, 2.4.1.-). Catalysed by beta-1,4-galactosyltransferase 1: B4GALT1 (122205535); beta-1,4-galactosyltransferase 2: B4GALT2 (122227913); beta-1,4-galactosyltransferase 3: B4GALT3 (122211916); beta-1,4-galactosyltransferase 4: B4GALT4 (122230349).
  Lc4Cer => 3'-isoLM1. CMP-N-acetylneuraminate + Lc4Cer <=> CMP + 3'-isoLM1 (R06153, EC 2.4.3.6). Catalysed by N-acetyllactosaminide alpha-2,3-sialyltransferase (sialyltransferase 6): ST3GAL3 (122227003); beta-galactoside alpha-2,3-sialyltransferase (sialyltransferase 4C): ST3GAL4 (122201083).
  Lc4Cer => IV2Fuc-Lc4Cer. GDP-L-fucose + Lc4Cer <=> GDP + IV2Fuc-Lc4Cer (R06156, EC 2.4.1.69). Catalysed by galactoside 2-L-fucosyltransferase 1/2: FUT1 (122208178), FUT2 (122208558), 122208932.
  IV2Fuc-Lc4Cer => Type IA glycolipid. UDP-N-acetyl-D-galactosamine + IV2Fuc-Lc4Cer <=> UDP + Type IA glycolipid (R06167, EC 2.4.1.40). Catalysed by histo-blood group ABO system transferase: 122204438.
  IV2Fuc-Lc4Cer => Type IB glycolipid. UDP-D-galactose + IV2Fuc-Lc4Cer <=> UDP + Type IB glycolipid (R06168, EC 2.4.1.37). Catalysed by histo-blood group ABO system transferase: 122204438.
  Lc4Cer => (Gal)3 (Glc)1 (GlcNAc)1 (Cer)1. UDP-D-galactose + Lc4Cer <=> UDP + G00038 (R06169, EC 2.4.1.87). Catalysed by N-acetyllactosaminide 3-alpha-galactosyltransferase: GGTA1 (122204678).
  (Gal)3 (Glc)1 (GlcNAc)1 (Cer)1 => Type IB glycolipid. GDP-L-fucose + G00038 <=> GDP + Type IB glycolipid (R06170, EC 2.4.1.69). Catalysed by galactoside 2-L-fucosyltransferase 1/2: FUT1, FUT2, 122208932.
  Paragloboside => nLc5Cer. UDP-N-acetyl-D-glucosamine + Paragloboside <=> UDP + nLc5Cer (R05975, EC 2.4.1.149). Catalysed by N-acetyllactosaminide beta-1,3-N-acetylglucosaminyltransferase: B3GNT2 (122216101).
  nLc5Cer => nLc6Cer. UDP-D-galactose + nLc5Cer <=> UDP + nLc6Cer (R06033, EC 2.4.1.-). Catalysed by beta-1,4-galactosyltransferase 1: B4GALT1; beta-1,4-galactosyltransferase 3: B4GALT3; beta-1,4-galactosyltransferase 4: B4GALT4.
  nLc6Cer => nLc7Cer. UDP-N-acetyl-D-glucosamine + nLc6Cer <=> UDP + nLc7Cer (R05974, EC 2.4.1.149). Catalysed by N-acetyllactosaminide beta-1,3-N-acetylglucosaminyltransferase: B3GNT2.
  nLc6Cer => VI2Fuc-nLc6. GDP-L-fucose + nLc6Cer <=> GDP + VI2Fuc-nLc6 (R06035, EC 2.4.1.69). Catalysed by galactoside 2-L-fucosyltransferase 1/2: FUT1, FUT2, 122208932.
  VI2Fuc-nLc6 => (Gal)3 (Glc)1 (GlcNAc)2 (LFuc)2 (Cer)1. GDP-L-fucose + VI2Fuc-nLc6 <=> GDP + G00081 (R06076, EC 2.4.1.152, 2.4.1.65). Catalysed by 4-galactosyl-N-acetylglucosaminide 3-alpha-L-fucosyltransferase: FUT9 (122219106); galactoside alpha-1,3-fucosyltransferase 5: 122213275.
  (Gal)3 (Glc)1 (GlcNAc)2 (LFuc)2 (Cer)1 => Trifucosyl Lewis y. GDP-L-fucose + G00081 <=> GDP + Trifucosyl Lewis y (R06227, EC 2.4.1.152, 2.4.1.65). Catalysed by 4-galactosyl-N-acetylglucosaminide 3-alpha-L-fucosyltransferase: FUT9; galactoside alpha-1,3-fucosyltransferase 5: 122213275.
  VI2Fuc-nLc6 => (Gal)4 (Glc)1 (GlcNAc)2 (LFuc)1 (Cer)1. UDP-D-galactose + VI2Fuc-nLc6 <=> UDP + G00083 (R06190, EC 2.4.1.37). Catalysed by histo-blood group ABO system transferase: 122204438.
  VI2Fuc-nLc6 => (Gal)3 (GalNAc)1 (Glc)1 (GlcNAc)2 (LFuc)1 (Cer)1. UDP-N-acetyl-D-galactosamine + VI2Fuc-nLc6 <=> UDP + G00072 (R06193, EC 2.4.1.40). Catalysed by histo-blood group ABO system transferase: 122204438.
  nLc6Cer => VI3NeuAc-nLc6Cer. CMP-N-acetylneuraminate + nLc6Cer <=> CMP + VI3NeuAc-nLc6Cer (R06037, EC 2.4.3.6). Catalysed by N-acetyllactosaminide alpha-2,3-sialyltransferase (sialyltransferase 10): ST3GAL6 (122198550).
  nLc6Cer => V3Fuc-nLc6Cer. GDP-L-fucose + nLc6Cer <=> GDP + V3Fuc-nLc6Cer (R06038, EC 2.4.1.152, 2.4.1.65). Catalysed by 4-galactosyl-N-acetylglucosaminide 3-alpha-L-fucosyltransferase: FUT9; galactoside alpha-1,3-fucosyltransferase 5: 122213275.
  V3Fuc-nLc6Cer => V3Fuc,III3Fuc-nLc6Cer. GDP-L-fucose + V3Fuc-nLc6Cer <=> GDP + V3Fuc,III3Fuc-nLc6Cer (R06221, EC 2.4.1.152, 2.4.1.65). Catalysed by 4-galactosyl-N-acetylglucosaminide 3-alpha-L-fucosyltransferase: FUT9; galactoside alpha-1,3-fucosyltransferase 5: 122213275.
  nLc6Cer => (Gal)3 (Glc)1 (GlcNAc)3 (Cer)1. UDP-N-acetyl-D-glucosamine + nLc6Cer <=> UDP + G00077 (R06189, EC 2.4.1.150). Catalysed by N-acetyllactosaminide beta-1,6-N-acetylglucosaminyltransferase: GCNT2 (122219575).
  nLc6Cer => III3Fuc-nLc6Cer. GDP-L-fucose + nLc6Cer <=> GDP + III3Fuc-nLc6Cer (R06230, EC 2.4.1.152, 2.4.1.65). Catalysed by 4-galactosyl-N-acetylglucosaminide 3-alpha-L-fucosyltransferase: FUT9; galactoside alpha-1,3-fucosyltransferase 5: 122213275.
  Paragloboside => IV3Gala-nLc4-Cer. UDP-D-galactose + Paragloboside <=> UDP + IV3Gala-nLc4-Cer (R05978, EC 2.4.1.87). Catalysed by N-acetyllactosaminide 3-alpha-galactosyltransferase: GGTA1.
  IV3Gala-nLc4-Cer => Type II B antigen. GDP-L-fucose + IV3Gala-nLc4-Cer <=> GDP + Type II B antigen (R06027, EC 2.4.1.-). Catalysed by galactoside 2-L-fucosyltransferase 1/2: FUT1, FUT2, 122208932.
  Paragloboside => IV2Fuc-nLc4Cer. GDP-L-fucose + Paragloboside <=> GDP + IV2Fuc-nLc4Cer (R06024, EC 2.4.1.69). Catalysed by galactoside 2-L-fucosyltransferase 1/2: FUT1, FUT2, 122208932.
  IV2Fuc-nLc4Cer => Type II B antigen. UDP-D-galactose + IV2Fuc-nLc4Cer <=> UDP + Type II B antigen (R06029, EC 2.4.1.37). Catalysed by histo-blood group ABO system transferase: 122204438.
  IV2Fuc-nLc4Cer => III3,IV2Fuc-nLc4Cer. GDP-L-fucose + IV2Fuc-nLc4Cer <=> GDP + III3,IV2Fuc-nLc4Cer (R06095, EC 2.4.1.152, 2.4.1.65). Catalysed by 4-galactosyl-N-acetylglucosaminide 3-alpha-L-fucosyltransferase: FUT9; galactoside alpha-1,3-fucosyltransferase 5: 122213275.
  IV2Fuc-nLc4Cer => Type II A antigen. UDP-N-acetyl-D-galactosamine + IV2Fuc-nLc4Cer <=> UDP + Type II A antigen (R06187, EC 2.4.1.40). Catalysed by histo-blood group ABO system transferase: 122204438.
  Paragloboside => III3Fuc-nLc4Cer. GDP-L-fucose + Paragloboside <=> GDP + III3Fuc-nLc4Cer (R06025, EC 2.4.1.152, 2.4.1.65). Catalysed by 4-galactosyl-N-acetylglucosaminide 3-alpha-L-fucosyltransferase: FUT9; galactoside alpha-1,3-fucosyltransferase 5: 122213275.
  Paragloboside => Sialyl-3-paragloboside. CMP-N-acetylneuraminate + Paragloboside <=> CMP + Sialyl-3-paragloboside (R06026, EC 2.4.3.6). Catalysed by N-acetyllactosaminide alpha-2,3-sialyltransferase (sialyltransferase 10): ST3GAL6.
  Sialyl-3-paragloboside => 3',8'-LD1. CMP-N-acetylneuraminate + Sialyl-3-paragloboside <=> CMP + 3',8'-LD1 (R06032, EC 2.4.3.8). Catalysed by alpha-N-acetylneuraminate alpha-2,8-sialyltransferase (sialyltransferase 8A): ST8SIA1 (122224343).
  Sialyl-3-paragloboside => IV3NeuAc,III3Fuc-nLc4Cer. GDP-L-fucose + Sialyl-3-paragloboside <=> GDP + IV3NeuAc,III3Fuc-nLc4Cer (R06075, EC 2.4.1.65, 2.4.1.-). Catalysed by galactoside alpha-1,3-fucosyltransferase 5: 122213275; galactoside alpha-1,3-fucosyltransferase 7: FUT7 (122205268).
  Sialyl-3-paragloboside => IV4GalNAcb-SPG ganglioside. Sialyl-3-paragloboside + UDP-N-acetyl-D-galactosamine <=> IV4GalNAcb-SPG ganglioside + UDP (R13169, EC 2.4.1.165). Catalysed by beta-1,4-N-acetylgalactosaminyltransferase 2: B4GALNT2 (122205862).
  Paragloboside => IV4Gala-nLc4-Cer. UDP-D-galactose + Paragloboside <=> UDP + IV4Gala-nLc4-Cer (R11375, EC 2.4.1.228). Catalysed by lactosylceramide 4-alpha-galactosyltransferase: A4GALT (122225220).
  Paragloboside => PX2. UDP-N-acetyl-D-galactosamine + Paragloboside <=> UDP + PX2 (R11378, EC 2.4.1.79). Catalysed by galactosylgalactosylglucosylceramide beta-D-acetylgalactosaminyltransferase: B3GALNT1 (122229618).
  Gal-TypeIIA glycolipid => Type IIIH glycolipid. GDP-L-fucose + Gal-TypeIIA glycolipid <=> GDP + Type IIIH glycolipid (R06031, EC 2.4.1.69). Catalysed by galactoside 2-L-fucosyltransferase 1/2: FUT1, FUT2, 122208932.
  Type IIIH glycolipid => Type IIIA glycolipid. UDP-N-acetyl-D-galactosamine + Type IIIH glycolipid <=> UDP + Type IIIA glycolipid (R06197, EC 2.4.1.40). Catalysed by histo-blood group ABO system transferase: 122204438.
  nLc8Cer => (Gal)4 (Glc)1 (GlcNAc)3 (LFuc)1 (Cer)1. GDP-L-fucose + nLc8Cer <=> GDP + G00084 (R06039, EC 2.4.1.152, 2.4.1.65). Catalysed by 4-galactosyl-N-acetylglucosaminide 3-alpha-L-fucosyltransferase: FUT9; galactoside alpha-1,3-fucosyltransferase 5: 122213275.
  (Gal)4 (Glc)1 (GlcNAc)3 (LFuc)1 (Cer)1 => (Gal)4 (Glc)1 (GlcNAc)3 (LFuc)2 (Cer)1. GDP-L-fucose + G00084 <=> GDP + G00085 (R06222, EC 2.4.1.152, 2.4.1.65). Catalysed by 4-galactosyl-N-acetylglucosaminide 3-alpha-L-fucosyltransferase: FUT9; galactoside alpha-1,3-fucosyltransferase 5: 122213275.
  (Gal)4 (Glc)1 (GlcNAc)3 (LFuc)2 (Cer)1 => (Gal)4 (Glc)1 (GlcNAc)3 (LFuc)3 (Cer)1. GDP-L-fucose + G00085 <=> GDP + G00086 (R06224, EC 2.4.1.152, 2.4.1.65). Catalysed by 4-galactosyl-N-acetylglucosaminide 3-alpha-L-fucosyltransferase: FUT9; galactoside alpha-1,3-fucosyltransferase 5: 122213275.
  (Gal)4 (GalNAc)1 (Glc)1 (GlcNAc)2 (LFuc)1 (Cer)1 => (Gal)4 (GalNAc)1 (Glc)1 (GlcNAc)2 (LFuc)2 (Cer)1. GDP-L-fucose + G00073 <=> GDP + G00074 (R06041, EC 2.4.1.69). Catalysed by galactoside 2-L-fucosyltransferase 1/2: FUT1, FUT2, 122208932.
  (Gal)4 (GalNAc)1 (Glc)1 (GlcNAc)2 (LFuc)2 (Cer)1 => Type IIIAb. UDP-N-acetyl-D-galactosamine + G00074 <=> UDP + Type IIIAb (R06191, EC 2.4.1.40). Catalysed by histo-blood group ABO system transferase: 122204438.
  GDP-L-fucose + iso-nLc8Cer <=> GDP + Monofucosyllactoisooctaosylceramide (R06085, EC 2.4.1.69). Catalysed by galactoside 2-L-fucosyltransferase 1/2: FUT1, FUT2, 122208932.
  GDP-L-fucose + Monofucosyllactoisooctaosylceramide <=> GDP + G00079 (R06086, EC 2.4.1.69). Catalysed by galactoside 2-L-fucosyltransferase 1/2: FUT1, FUT2, 122208932.
  GDP-L-fucose + iso-nLc8Cer <=> GDP + Monofucosyllactoisooctaosylceramide (R06089, EC 2.4.1.69). Catalysed by galactoside 2-L-fucosyltransferase 1/2: FUT1, FUT2, 122208932.
  GDP-L-fucose + Monofucosyllactoisooctaosylceramide <=> GDP + G00079 (R06090, EC 2.4.1.69). Catalysed by galactoside 2-L-fucosyltransferase 1/2: FUT1, FUT2, 122208932.

The pathway described above: Glycosphingolipid biosynthesis - lacto and neolacto series - Panthera leo (lion)
KEGG pathway plez00601
Class: Metabolism > Glycan biosynthesis and metabolism

Modules complete in this genome:
  Glycosphingolipid biosynthesis, lacto-series, LacCer => Lc4Cer (M00070)
  Glycosphingolipid biosynthesis, neolacto-series, LacCer => nLc4Cer (M00071)
